# Multi-process regulation > SnRK1-kinase regulatory system > SnRK1 protein kinase complex > catalytic subunit alpha

Organism: Marchantia polymorpha
Source: MapMan bin assignment (MapMan store resource 538)

Genes assigned to this bin (2):
- mapoly0038s0082
- mapoly0160s0010

Identifier: 27.3.1.1
Parent bin: Multi-process regulation > SnRK1-kinase regulatory system > SnRK1 protein kinase complex
